One subsystem of EMBL GEMs Lentisphaera araneosa HTCC2155, a genome-scale metabolic model of Lentisphaera araneosa HTCC2155: 89 reactions and 22 genes.
The model file names no subsystems; reactions are grouped by the subsystem or pathway that their identifiers have in BiGG, VMH, KEGG or MetaCyc, so a group may be only a fragment of its pathway.

reaction | equation | compartment | EC | gene rule | PMID
2-Acyl-sn-glycero-3-phosphoethanolamine (n-C12:0) transporter via facilitated diffusion (periplasm) | 2-Acyl-sn-glycero-3-phosphoethanolamine (n-C12:0) [periplasm] => 2-Acyl-sn-glycero-3-phosphoethanolamine (n-C12:0) [cytosol] | several | - | - | -
2-Acyl-sn-glycero-3-phosphoethanolamine (n-C14:0) transporter via facilitated diffusion (periplasm) | 2-Acyl-sn-glycero-3-phosphoethanolamine (n-C14:0) [periplasm] => 2-Acyl-sn-glycero-3-phosphoethanolamine (n-C14:0) [cytosol] | several | - | - | -
2-Acyl-sn-glycero-3-phosphoethanolamine (n-C14:1) transporter via facilitated diffusion (periplasm) | 2-Acyl-sn-glycero-3-phosphoethanolamine (n-C14:1) [periplasm] => 2-Acyl-sn-glycero-3-phosphoethanolamine (n-C14:1) [cytosol] | several | - | - | -
2-Acyl-sn-glycero-3-phosphoethanolamine (n-C16:1) transporter via facilitated diffusion (periplasm) | 2-Acyl-sn-glycero-3-phosphoethanolamine (n-C16:1) [periplasm] => 2-Acyl-sn-glycero-3-phosphoethanolamine (n-C16:1) [cytosol] | several | - | - | -
2-Acyl-sn-glycero-3-phosphoethanolamine (n-C18:1) transporter via facilitated diffusion (periplasm) | 2-Acyl-sn-glycero-3-phosphoethanolamine (n-C18:1) [periplasm] => 2-Acyl-sn-glycero-3-phosphoethanolamine (n-C18:1) [cytosol] | several | - | - | -
2-Acyl-sn-glycero-3-phosphoglycerol (n-C12:0) transporter via facilitated diffusion (periplasm) | 2-Acyl-sn-glycero-3-phosphoglycerol (n-C12:0) [periplasm] => 2-Acyl-sn-glycero-3-phosphoglycerol (n-C12:0) [cytosol] | several | - | - | -
2-Acyl-sn-glycero-3-phosphoglycerol (n-C14:0) transporter via facilitated diffusion (periplasm) | 2-Acyl-sn-glycero-3-phosphoglycerol (n-C14:0) [periplasm] => 2-Acyl-sn-glycero-3-phosphoglycerol (n-C14:0) [cytosol] | several | - | - | -
2-Acyl-sn-glycero-3-phosphoglycerol (n-C14:1) transporter via facilitated diffusion (periplasm) | 2-Acyl-sn-glycero-3-phosphoglycerol (n-C14:1) [periplasm] => 2-Acyl-sn-glycero-3-phosphoglycerol (n-C14:1) [cytosol] | several | - | - | -
2-Acyl-sn-glycero-3-phosphoglycerol (n-C16:0) transporter via facilitated diffusion (periplasm) | 2-Acyl-sn-glycero-3-phosphoglycerol (n-C16:0) [periplasm] => 2-Acyl-sn-glycero-3-phosphoglycerol (n-C16:0) [cytosol] | several | - | - | -
2-Acyl-sn-glycero-3-phosphoglycerol (n-C16:1) transporter via facilitated diffusion (periplasm) | 2-Acyl-sn-glycero-3-phosphoglycerol (n-C16:1) [periplasm] => 2-Acyl-sn-glycero-3-phosphoglycerol (n-C16:1) [cytosol] | several | - | - | -
2-Acyl-sn-glycero-3-phosphoglycerol (n-C18:0) transporter via facilitated diffusion (periplasm) | 2-Acyl-sn-glycero-3-phosphoglycerol (n-C18:0) [periplasm] => 2-Acyl-sn-glycero-3-phosphoglycerol (n-C18:0) [cytosol] | several | - | - | -
2-Acyl-sn-glycero-3-phosphoglycerol (n-C18:1) transporter via facilitated diffusion (periplasm) | 2-Acyl-sn-glycero-3-phosphoglycerol (n-C18:1) [periplasm] => 2-Acyl-sn-glycero-3-phosphoglycerol (n-C18:1) [cytosol] | several | - | - | -
H+/Isovalerate symport (periplasm) | H+ [periplasm] + 3-Methylbutanoic acid [periplasm] => H+ [cytosol] + 3-Methylbutanoic acid [cytosol] | several | - | WP_007277289.1 | -
Na+/Isovalerate symport (periplasm) | Sodium [periplasm] + 3-Methylbutanoic acid [periplasm] => Sodium [cytosol] + 3-Methylbutanoic acid [cytosol] | several | - | WP_007277289.1 | -
3OXOADPt LPAREN pp RPAREN | H+ [periplasm] + 3-Oxoadipate [periplasm] <=> H+ [cytosol] + 3-Oxoadipate [cytosol] | several | - | - | -
4-hydroxybenzoaldehyde transport in via proton symport  (periplasm) | H+ [periplasm] + 4-Hydroxybenzaldehyde [periplasm] => H+ [cytosol] + 4-Hydroxybenzaldehyde [cytosol] | several | - | - | -
4 hydroxyphenylacetate transport in via proton symport periplasm | H+ [periplasm] + 4-Hydroxyphenylacetate [periplasm] => H+ [cytosol] + 4-Hydroxyphenylacetate [cytosol] | several | - | WP_007278151.1 | -
Acetate reversible transport via proton symport (periplasm) | Acetate [periplasm] + H+ [periplasm] <=> Acetate [cytosol] + H+ [cytosol] | several | - | WP_007277289.1 | -
Na+/Acetate symport (periplasm) | Acetate [periplasm] + Sodium [periplasm] <=> Acetate [cytosol] + Sodium [cytosol] | several | - | WP_007277289.1 | -
Aspartate transport via proton symport (2 H) (periplasm) | L-Aspartate [periplasm] + 2 H+ [periplasm] => L-Aspartate [cytosol] + 2 H+ [cytosol] | several | - | WP_007281467.1 | -
Butyrate transport via proton symport, reversible (periplasm) | Butyrate (n-C4:0) [periplasm] + H+ [periplasm] <=> Butyrate (n-C4:0) [cytosol] + H+ [cytosol] | several | - | WP_007277289.1 | -
Butyrate transport via sodium symport (periplasm) | Butyrate (n-C4:0) [periplasm] + Sodium [periplasm] => Butyrate (n-C4:0) [cytosol] + Sodium [cytosol] | several | - | WP_007277289.1 | -
Benzaldehyde transport in via proton symport (periplasm) | H+ [periplasm] + Benzaldehyde [periplasm] => H+ [cytosol] + Benzaldehyde [cytosol] | several | - | - | -
L-Cysteinylglycine (Cys-Gly) transport via ABC system (periplasm) | ATP [cytosol] + H2O [cytosol] + Cys-Gly [periplasm] => ADP [cytosol] + Cys-Gly [cytosol] + H+ [cytosol] + Phosphate [cytosol] | several | - | - | -
CO2 transporter via diffusion (periplasm) | CO2 [periplasm] <=> CO2 [cytosol] | several | - | none (spontaneous) | -
D-alanine transport in via proton symport (periplasm) | D-Alanine [periplasm] + H+ [periplasm] => D-Alanine [cytosol] + H+ [cytosol] | several | - | WP_007281372.1 | -
D-arabinose transport via proton antiport (periplasm) | H+ [periplasm] + D Arabinose [cytosol] => H+ [cytosol] + D Arabinose [periplasm] | several | - | WP_007281183.1 | -
Ethanol reversible transport via diffusion (periplasm) | Ethanol [periplasm] <=> Ethanol [cytosol] | several | - | none (spontaneous) | -
Iron (III) transport via ABC system (GTP) (periplasm) | GTP [cytosol] + H2O [cytosol] + Fe3+ [periplasm] => Fe3+ [cytosol] + GDP [cytosol] + H+ [cytosol] + Phosphate [cytosol] | several | - | - | -
Enterochelin transport (secretion) | Enterochelin [cytosol] + H+ [periplasm] => H+ [cytosol] + Enterochelin [periplasm] | several | - | - | -
Formate transport via diffusion (cytoplasm to periplasm) | Formate [cytosol] => Formate [periplasm] | several | - | - | -
Fumarate transport via proton symport (2 H) (periplasm) | Fumarate [periplasm] + 2 H+ [periplasm] => Fumarate [cytosol] + 2 H+ [cytosol] | several | - | WP_007281467.1 | -
L-galactonate transport via proton symport (periplasm) | L-Galactonate [periplasm] + H+ [periplasm] => L-Galactonate [cytosol] + H+ [cytosol] | several | - | - | -
D-gluconate transport via proton symport, reversible (periplasm) | D-Gluconate [periplasm] + H+ [periplasm] <=> D-Gluconate [cytosol] + H+ [cytosol] | several | - | - | -
D-glucuronate transport via proton symport, reversible (periplasm) | D-Glucuronate [periplasm] + H+ [periplasm] <=> D-Glucuronate [cytosol] + H+ [cytosol] | several | - | - | -
Na+/glutamate symport (periplasm) | L-Glutamate [periplasm] + Sodium [periplasm] => L-Glutamate [cytosol] + Sodium [cytosol] | several | - | WP_007280674.1 | -
Glycerol transport via channel (periplasm) | Glycerol [cytosol] <=> Glycerol [periplasm] | several | - | none (spontaneous) | -
Glutathione export via ABC system (cytoplasm to periplasm) | ATP [cytosol] + Reduced glutathione [cytosol] + H2O [cytosol] => ADP [cytosol] + H+ [cytosol] + Phosphate [cytosol] + Reduced glutathione [periplasm] | several | - | WP_007281328.1 | -
H2O transport via diffusion (periplasm) | H2O [periplasm] <=> H2O [cytosol] | several | - | WP_007281154.1 (can also be spontaneous) | -
Na+/myo-inositol symporter (periplasm) | Myo-Inositol [periplasm] + Sodium [periplasm] => Myo-Inositol [cytosol] + Sodium [cytosol] | several | - | WP_007281184.1 | -
KDO(2)-lipid IV A transport via ABC system (periplasm) | ATP [cytosol] + H2O [cytosol] + KDO(2)-lipid IV(A) [cytosol] => ADP [cytosol] + H+ [cytosol] + Phosphate [cytosol] + KDO(2)-lipid IV(A) [periplasm] | several | - | WP_007279987.1 or WP_083800096.1 | -
Malate transport via proton symport (2 H) (periplasm) | 2 H+ [periplasm] + L-Malate [periplasm] => 2 H+ [cytosol] + L-Malate [cytosol] | several | - | WP_007281467.1 | -
Methanol reversible transport via diffusion (periplasm) | Methanol [periplasm] <=> Methanol [cytosol] | several | - | none (spontaneous) | -
Nitrate transport via ABC system (periplasm) | ATP [cytosol] + H2O [cytosol] + Nitrate [periplasm] => ADP [cytosol] + H+ [cytosol] + Nitrate [cytosol] + Phosphate [cytosol] | several | 3.6.3.26 | WP_007279697.1 and WP_007279944.1 and WP_007279946.1 | -
Phosphatidate transport via ABC system (n-C12:0, periplasm) | ATP [cytosol] + H2O [cytosol] + 1,2-didodecanoyl-sn-glycerol 3-phosphate [cytosol] => ADP [cytosol] + H+ [cytosol] + Phosphate [cytosol] + 1,2-didodecanoyl-sn-glycerol 3-phosphate [periplasm] | several | - | WP_007279987.1 or WP_007281328.1 or WP_083800096.1 | -
Phosphatidate transport via ABC system (n-C14:0, periplasm) | ATP [cytosol] + H2O [cytosol] + 1,2-ditetradecanoyl-sn-glycerol 3-phosphate [cytosol] => ADP [cytosol] + H+ [cytosol] + Phosphate [cytosol] + 1,2-ditetradecanoyl-sn-glycerol 3-phosphate [periplasm] | several | - | WP_007279987.1 or WP_007281328.1 or WP_083800096.1 | -
Phosphatidate transport via ABC system (n-C14:1, periplasm) | ATP [cytosol] + H2O [cytosol] + 1,2-ditetradec-7-enoyl-sn-glycerol 3-phosphate [cytosol] => ADP [cytosol] + H+ [cytosol] + Phosphate [cytosol] + 1,2-ditetradec-7-enoyl-sn-glycerol 3-phosphate [periplasm] | several | - | WP_007279987.1 or WP_007281328.1 or WP_083800096.1 | -
Phosphatidate transport via ABC system (n-C16:0, periplasm) | ATP [cytosol] + H2O [cytosol] + 1,2-dihexadecanoyl-sn-glycerol 3-phosphate [cytosol] => ADP [cytosol] + H+ [cytosol] + Phosphate [cytosol] + 1,2-dihexadecanoyl-sn-glycerol 3-phosphate [periplasm] | several | - | WP_007279987.1 or WP_007281328.1 or WP_083800096.1 | -
Phosphatidate transport via ABC system (n-C16:1, periplasm) | ATP [cytosol] + H2O [cytosol] + 1,2-dihexadec-9-enoyl-sn-glycerol 3-phosphate [cytosol] => ADP [cytosol] + H+ [cytosol] + Phosphate [cytosol] + 1,2-dihexadec-9-enoyl-sn-glycerol 3-phosphate [periplasm] | several | - | WP_007279987.1 or WP_007281328.1 or WP_083800096.1 | -
Phosphatidate transport via ABC system (n-C18:0, periplasm) | ATP [cytosol] + H2O [cytosol] + 1,2-dioctadecanoyl-sn-glycerol 3-phosphate [cytosol] => ADP [cytosol] + H+ [cytosol] + Phosphate [cytosol] + 1,2-dioctadecanoyl-sn-glycerol 3-phosphate [periplasm] | several | - | WP_007279987.1 or WP_007281328.1 or WP_083800096.1 | -
Phosphatidate transport via ABC system (n-C18:1, periplasm) | ATP [cytosol] + H2O [cytosol] + 1,2-dioctadec-11-enoyl-sn-glycerol 3-phosphate [cytosol] => ADP [cytosol] + H+ [cytosol] + Phosphate [cytosol] + 1,2-dioctadec-11-enoyl-sn-glycerol 3-phosphate [periplasm] | several | - | WP_007279987.1 or WP_007281328.1 or WP_083800096.1 | -
Phosphatidylethanolamine transport via ABC system (n-C12:0, periplasm) | ATP [cytosol] + H2O [cytosol] + Phosphatidylethanolamine (didodecanoyl, n-C12:0) [cytosol] => ADP [cytosol] + H+ [cytosol] + Phosphate [cytosol] + Phosphatidylethanolamine (didodecanoyl, n-C12:0) [periplasm] | several | - | WP_007279987.1 or WP_007281328.1 or WP_083800096.1 | -
Phosphatidylethanolamine transport via ABC system (n-C14:0, periplasm) | ATP [cytosol] + H2O [cytosol] + Phosphatidylethanolamine (ditetradecanoyl, n-C14:0) [cytosol] => ADP [cytosol] + H+ [cytosol] + Phosphate [cytosol] + Phosphatidylethanolamine (ditetradecanoyl, n-C14:0) [periplasm] | several | - | WP_007279987.1 or WP_007281328.1 or WP_083800096.1 | -
Phosphatidylethanolamine transport via ABC system (n-C14:1, periplasm) | ATP [cytosol] + H2O [cytosol] + Phosphatidylethanolamine (ditetradec-7-enoyl, n-C14:1) [cytosol] => ADP [cytosol] + H+ [cytosol] + Phosphate [cytosol] + Phosphatidylethanolamine (ditetradec-7-enoyl, n-C14:1) [periplasm] | several | - | WP_007279987.1 or WP_007281328.1 or WP_083800096.1 | -
Phosphatidylethanolamine transport via ABC system (n-C16:0, periplasm) | ATP [cytosol] + H2O [cytosol] + Phosphatidylethanolamine (dihexadecanoyl, n-C16:0) [cytosol] => ADP [cytosol] + H+ [cytosol] + Phosphate [cytosol] + Phosphatidylethanolamine (dihexadecanoyl, n-C16:0) [periplasm] | several | - | WP_007279987.1 or WP_007281328.1 or WP_083800096.1 | -
Phosphatidylethanolamine transport via ABC system (n-C16:1, periplasm) | ATP [cytosol] + H2O [cytosol] + Phosphatidylethanolamine (dihexadec-9enoyl, n-C16:1) [cytosol] => ADP [cytosol] + H+ [cytosol] + Phosphate [cytosol] + Phosphatidylethanolamine (dihexadec-9enoyl, n-C16:1) [periplasm] | several | - | WP_007279987.1 or WP_007281328.1 or WP_083800096.1 | -
Phosphatidylethanolamine transport via ABC system (n-C18:0, periplasm) | ATP [cytosol] + H2O [cytosol] + Phosphatidylethanolamine (dioctadecanoyl, n-C18:0) [cytosol] => ADP [cytosol] + H+ [cytosol] + Phosphate [cytosol] + Phosphatidylethanolamine (dioctadecanoyl, n-C18:0) [periplasm] | several | - | WP_007279987.1 or WP_007281328.1 or WP_083800096.1 | -
Phosphatidylethanolamine transport via ABC system (n-C18:1, periplasm) | ATP [cytosol] + H2O [cytosol] + Phosphatidylethanolamine (dioctadec-11-enoyl, n-C18:1) [cytosol] => ADP [cytosol] + H+ [cytosol] + Phosphate [cytosol] + Phosphatidylethanolamine (dioctadec-11-enoyl, n-C18:1) [periplasm] | several | - | WP_007279987.1 or WP_007281328.1 or WP_083800096.1 | -
Phosphatidylglycerol transport via ABC system (n-C12:0, periplasm) | ATP [cytosol] + H2O [cytosol] + Phosphatidylglycerol (didodecanoyl, n-C12:0) [cytosol] => ADP [cytosol] + H+ [cytosol] + Phosphate [cytosol] + Phosphatidylglycerol (didodecanoyl, n-C12:0) [periplasm] | several | - | WP_007279987.1 or WP_007281328.1 or WP_083800096.1 | -
Phosphatidylglycerol transport via ABC system (n-C14:0, periplasm) | ATP [cytosol] + H2O [cytosol] + Phosphatidylglycerol (ditetradecanoyl, n-C14:0) [cytosol] => ADP [cytosol] + H+ [cytosol] + Phosphate [cytosol] + Phosphatidylglycerol (ditetradecanoyl, n-C14:0) [periplasm] | several | - | WP_007279987.1 or WP_007281328.1 or WP_083800096.1 | -
Phosphatidylglycerol transport via ABC system (n-C14:1, periplasm) | ATP [cytosol] + H2O [cytosol] + Phosphatidylglycerol (ditetradec-7-enoyl, n-C14:1) [cytosol] => ADP [cytosol] + H+ [cytosol] + Phosphate [cytosol] + Phosphatidylglycerol (ditetradec-7-enoyl, n-C14:1) [periplasm] | several | - | WP_007279987.1 or WP_007281328.1 or WP_083800096.1 | -
Phosphatidylglycerol transport via ABC system (n-C16:0, periplasm) | ATP [cytosol] + H2O [cytosol] + Phosphatidylglycerol (dihexadecanoyl, n-C16:0) [cytosol] => ADP [cytosol] + H+ [cytosol] + Phosphate [cytosol] + Phosphatidylglycerol (dihexadecanoyl, n-C16:0) [periplasm] | several | - | WP_007279987.1 or WP_007281328.1 or WP_083800096.1 | -
Phosphatidylglycerol transport via ABC system (n-C16:1, periplasm) | ATP [cytosol] + H2O [cytosol] + Phosphatidylglycerol (dihexadec-9-enoyl, n-C16:1) [cytosol] => ADP [cytosol] + H+ [cytosol] + Phosphate [cytosol] + Phosphatidylglycerol (dihexadec-9-enoyl, n-C16:1) [periplasm] | several | - | WP_007279987.1 or WP_007281328.1 or WP_083800096.1 | -
Phosphatidylglycerol transport via ABC system (n-C18:0, periplasm) | ATP [cytosol] + H2O [cytosol] + Phosphatidylglycerol (dioctadecanoyl, n-C18:0) [cytosol] => ADP [cytosol] + H+ [cytosol] + Phosphate [cytosol] + Phosphatidylglycerol (dioctadecanoyl, n-C18:0) [periplasm] | several | - | WP_007279987.1 or WP_007281328.1 or WP_083800096.1 | -
Phosphatidylglycerol transport via ABC system (n-C18:1, periplasm) | ATP [cytosol] + H2O [cytosol] + Phosphatidylglycerol (dioctadec-11-enoyl, n-C18:1) [cytosol] => ADP [cytosol] + H+ [cytosol] + Phosphate [cytosol] + Phosphatidylglycerol (dioctadec-11-enoyl, n-C18:1) [periplasm] | several | - | WP_007279987.1 or WP_007281328.1 or WP_083800096.1 | -
Phosphatidylglycerophosphate transport via ABC system (n-C12:0, periplasm) | ATP [cytosol] + H2O [cytosol] + Phosphatidylglycerophosphate (didodecanoyl, n-C12:0) [cytosol] => ADP [cytosol] + H+ [cytosol] + Phosphate [cytosol] + Phosphatidylglycerophosphate (didodecanoyl, n-C12:0) [periplasm] | several | - | WP_007279987.1 or WP_007281328.1 or WP_083800096.1 | -
Phosphatidylglycerophosphate transport via ABC system (n-C14:0, periplasm) | ATP [cytosol] + H2O [cytosol] + Phosphatidylglycerophosphate (ditetradecanoyl, n-C14:0) [cytosol] => ADP [cytosol] + H+ [cytosol] + Phosphate [cytosol] + Phosphatidylglycerophosphate (ditetradecanoyl, n-C14:0) [periplasm] | several | - | WP_007279987.1 or WP_007281328.1 or WP_083800096.1 | -
Phosphatidylglycerophosphate transport via ABC system (n-C14:1, periplasm) | ATP [cytosol] + H2O [cytosol] + Phosphatidylglycerophosphate (ditetradec-7-enoyl, n-C14:1) [cytosol] => ADP [cytosol] + H+ [cytosol] + Phosphate [cytosol] + Phosphatidylglycerophosphate (ditetradec-7-enoyl, n-C14:1) [periplasm] | several | - | WP_007279987.1 or WP_007281328.1 or WP_083800096.1 | -
Phosphatidylglycerophosphate transport via ABC system (n-C16:0, periplasm) | ATP [cytosol] + H2O [cytosol] + Phosphatidylglycerophosphate (dihexadecanoyl, n-C16:0) [cytosol] => ADP [cytosol] + H+ [cytosol] + Phosphate [cytosol] + Phosphatidylglycerophosphate (dihexadecanoyl, n-C16:0) [periplasm] | several | - | WP_007279987.1 or WP_007281328.1 or WP_083800096.1 | -
Phosphatidylglycerophosphate transport via ABC system (n-C16:1, periplasm) | ATP [cytosol] + H2O [cytosol] + Phosphatidylglycerophosphate (dihexadec-9-enoyl, n-C16:1) [cytosol] => ADP [cytosol] + H+ [cytosol] + Phosphate [cytosol] + Phosphatidylglycerophosphate (dihexadec-9-enoyl, n-C16:1) [periplasm] | several | - | WP_007279987.1 or WP_007281328.1 or WP_083800096.1 | -
Phosphatidylglycerophosphate transport via ABC system (n-C18:0, periplasm) | ATP [cytosol] + H2O [cytosol] + Phosphatidylglycerophosphate (dioctadecanoyl, n-C18:0) [cytosol] => ADP [cytosol] + H+ [cytosol] + Phosphate [cytosol] + Phosphatidylglycerophosphate (dioctadecanoyl, n-C18:0) [periplasm] | several | - | WP_007279987.1 or WP_007281328.1 or WP_083800096.1 | -
Phosphatidylglycerophosphate transport via ABC system (n-C18:1, periplasm) | ATP [cytosol] + H2O [cytosol] + Phosphatidylglycerophosphate (dioctadec-11-enoyl, n-C18:1) [cytosol] => ADP [cytosol] + H+ [cytosol] + Phosphate [cytosol] + Phosphatidylglycerophosphate (dioctadec-11-enoyl, n-C18:1) [periplasm] | several | - | WP_007279987.1 or WP_007281328.1 or WP_083800096.1 | -
Protoheme transport via ABC system (periplasm) | ATP [cytosol] + H2O [cytosol] + Protoheme [cytosol] => ADP [cytosol] + H+ [cytosol] + Phosphate [cytosol] + Protoheme [periplasm] | several | 3.6.3.41 | WP_007279000.1 and WP_007279001.1 and WP_007280655.1 | -
H+/Propionate symporter (periplasm) | H+ [periplasm] + Propionate (n-C3:0) [periplasm] => H+ [cytosol] + Propionate (n-C3:0) [cytosol] | several | - | WP_007277289.1 | -
Na+/Propionate symporter (periplasm) | Sodium [periplasm] + Propionate (n-C3:0) [periplasm] => Sodium [cytosol] + Propionate (n-C3:0) [cytosol] | several | - | WP_007277289.1 | -
L-Prolinylglycine (Pro-Gly) transport via ABC system (periplasm) | ATP [cytosol] + H2O [cytosol] + L-Prolinylglycine [periplasm] => ADP [cytosol] + H+ [cytosol] + Phosphate [cytosol] + L-Prolinylglycine [cytosol] | several | - | - | -
Putrescine transport via ABC system (periplasm) | ATP [cytosol] + H2O [cytosol] + Putrescine [periplasm] => ADP [cytosol] + H+ [cytosol] + Phosphate [cytosol] + Putrescine [cytosol] | several | 3.6.3.31 | WP_007277521.1 | -
Pyruvate reversible transport via proton symport (periplasm) | H+ [periplasm] + Pyruvate [periplasm] <=> H+ [cytosol] + Pyruvate [cytosol] | several | - | WP_007277289.1 | -
Pyruvate transport via sodium symport | Sodium [periplasm] + Pyruvate [periplasm] => Sodium [cytosol] + Pyruvate [cytosol] | several | - | WP_007277289.1 | -
Quinate transport (periplasm) | Quinate [periplasm] <=> Quinate [cytosol] | several | - | - | -
Salmochelin SX facilitated transport periplasm | Salmochelin-SX [periplasm] <=> Salmochelin-SX [cytosol] | several | - | - | -
Spermidine transport out via proton antiport (periplasm) | Spermidine [cytosol] + H+ [periplasm] => H+ [cytosol] + Spermidine [periplasm] | several | - | WP_007279369.1 | -
D Tartrate facilitated transport periplasm | D-tartrate [periplasm] <=> D-tartrate [cytosol] | several | - | - | -
L-valine reversible transport via proton symport (periplasm) | H+ [periplasm] + L-Valine [periplasm] <=> H+ [cytosol] + L-Valine [cytosol] | several | - | - | -
L-xylulose transport in via proton symport (periplasm) | H+ [periplasm] + L-Xylulose [periplasm] => H+ [cytosol] + L-Xylulose [cytosol] | several | - | - | -
Indole transport via proton symport, irreversible (periplasm) | H+ [cytosol] + Indole [cytosol] => H+ [periplasm] + Indole [periplasm] | several | - | WP_007278554.1 or (WP_007278554.1 and WP_007278555.1) or (WP_007278555.1 and WP_007278804.1) | -
Indole transport via proton symport, reversible (periplasm) | H+ [periplasm] + Indole [periplasm] <=> H+ [cytosol] + Indole [cytosol] | several | - | - | -
Succinate transport via proton symport (2 H) (periplasm) | 2 H+ [periplasm] + Succinate [periplasm] => 2 H+ [cytosol] + Succinate [cytosol] | several | - | WP_007281467.1 | -
Succinate transport out via proton antiport (periplasm) | Succinate [cytosol] + H+ [periplasm] => H+ [cytosol] + Succinate [periplasm] | several | - | - | -

Subsystem: Transport, Inner Membrane